Organism: Marinobacter lipolyticus SM19. Proteins placed by automatic annotation (unreviewed entries).

Sub-pathway: UDP-alpha-D-glucuronate from UDP-alpha-D-glucose
Step 1 of 1: UDP-glucose 6-dehydrogenase (EC 1.1.1.22). Genes: MARLIPOL_08609 (R8B2I6)
  UDP-alpha-D-glucose + 2 NAD(+) + H2O = UDP-alpha-D-glucuronate + 2 NADH + 3 H(+) [RHEA:23596]

Pathway: UDP-alpha-D-glucuronate biosynthesis (nucleotide-sugar biosynthesis) in Marinobacter lipolyticus SM19.
